Lipopolysaccharide biosynthesis in Campylobacter corcagiensis

Class: Bacterial outer membrane biogenesis. Proteins placed by automatic annotation (unreviewed entries).

Member: 3-deoxy-8-phosphooctulonate synthase (EC 2.5.1.55). Genes: kdsA (IMC76_01920, A0A7M1LGY7)
  D-arabinose 5-phosphate + phosphoenolpyruvate + H2O = 3-deoxy-alpha-D-manno-2-octulosonate-8-phosphate + phosphate [RHEA:14053]
